# Lysine degradation - Paenibacillus borealis
KEGG pathway pbd00310
Organism: Paenibacillus borealis (Prokaryotes > Bacteria > Bacilli > Paenibacillus)
Derived from the reference map by orthology, which does not show that the pathway is active here.
Class: Metabolism > Amino acid metabolism

Reactions:
- Acetoacetyl-CoA => Acetyl-CoA. 2 Acetyl-CoA <=> CoA + Acetoacetyl-CoA (R00238, EC 2.3.1.9). Catalysed by acetyl-CoA C-acetyltransferase: PBOR_22070, PBOR_25200.
- [Dihydrolipoyllysine-residue succinyltransferase] S-glutaryldihydrolipoyllysine => Glutaryl-CoA. Glutaryl-CoA + Enzyme N6-(dihydrolipoyl)lysine <=> CoA + [Dihydrolipoyllysine-residue succinyltransferase] S-glutaryldihydrolipoyllysine (R02571, EC 2.3.1.61). Catalysed by 2-oxoglutarate dehydrogenase E2 component (dihydrolipoamide succinyltransferase): PBOR_02015.
- Enzyme N6-(dihydrolipoyl)lysine => Enzyme N6-(lipoyl)lysine. Enzyme N6-(dihydrolipoyl)lysine + NAD+ <=> Enzyme N6-(lipoyl)lysine + NADH + H+ (R07618, EC 1.8.1.4). Catalysed by dihydrolipoyl dehydrogenase: PBOR_20200, PBOR_24405.
- Acetoacetate + Butanoyl-CoA => Acetoacetyl-CoA. Butanoyl-CoA + Acetoacetate <=> Butanoic acid + Acetoacetyl-CoA (R01365, EC 2.8.3.9). Catalysed by acetate CoA/acetoacetate CoA-transferase alpha subunit: PBOR_25210; acetate CoA/acetoacetate CoA-transferase beta subunit: PBOR_25205.
- 4-Trimethylammoniobutanal => 4-Trimethylammoniobutanoate. 4-Trimethylammoniobutanal + NAD+ + H2O <=> 4-Trimethylammoniobutanoate + NADH + H+ (R03283, EC 1.2.1.3). Catalysed by aldehyde dehydrogenase (NAD+): PBOR_18055, PBOR_34610.
